Cell cycle organisation > mitosis and meiosis > metaphase to anaphase transition > Anaphase-Promoting Complex/Cyclosome (APC/C)-dependent ubiquitination > APC/C E3 ubiquitin protein ligase complex > catalytic core subcomplex > scaffold component APC2
Lupinus albus, MapMan bin assignment (PLAZA 5.0)

Identifier: 13.3.3.1.1.3.1
Parent bin: Cell cycle organisation > mitosis and meiosis > metaphase to anaphase transition > Anaphase-Promoting Complex/Cyclosome (APC/C)-dependent ubiquitination > APC/C E3 ubiquitin protein ligase complex > catalytic core subcomplex

Genes assigned to this bin (1):
- Lalb_Chr05g0220271
